One subsystem of EMBL GEMs Bacillus plakortidis DSM 19153, a genome-scale metabolic model of Bacillus plakortidis DSM 19153: 9 reactions and 1 gene.
The model file names no subsystems; reactions are grouped by the subsystem or pathway that their identifiers have in BiGG, VMH, KEGG or MetaCyc, so a group may be only a fragment of its pathway.

1. FASm220
   3 H+ + (S)-Methylmalonyl-CoA + 2 NADPH + Arachidic acid -> CO2 + CoA + H2O + 2 NADP+ + Methyl behenic acid  (cytosol)
   Genes: WP_055737293.1

2. FASm240
   3 H+ + (S)-Methylmalonyl-CoA + 2 NADPH + Methyl behenic acid -> CO2 + CoA + H2O + 2 NADP+ + Dimethyl lignoceric acid  (cytosol)
   Genes: WP_055737293.1

3. FASm260
   3 H+ + (S)-Methylmalonyl-CoA + 2 NADPH + Dimethyl lignoceric acid -> CO2 + CoA + H2O + 2 NADP+ + Tri-methyl hexacosanoate  (cytosol)
   Genes: WP_055737293.1

4. FASm280
   3 H+ + (S)-Methylmalonyl-CoA + 2 NADPH + Tri-methyl hexacosanoate -> CO2 + CoA + H2O + 2 NADP+ + Tetra-methyl octacosanoate  (cytosol)
   Genes: WP_055737293.1

5. PDIMAS
   2 H+ + 2 Tetra-methyl octacosanoate + Phthiocerol A -> 2 H2O + Phthiocerol dimycocerosate A (Mtb)  (cytosol)

6. PREPTHS
   14 H+ + 2 Malonyl-CoA + 2 (S)-Methylmalonyl-CoA + 10 NADPH + Eicosanoyl-ACP (n-C20:0) -> 2 CO2 + 4 CoA + 5 H2O + 10 NADP+ + Phthiocerol precursor bound ACP  (cytosol)

7. PREPHACPH
   H2O + Phthiocerol precursor bound ACP -> Acyl carrier protein + H+ + Phthiocerol precursor  (cytosol)

8. PHTHDLS
   H+ + Phthiocerol precursor -> CO2 + Phthiodolone  (cytosol)

9. PHTHS
   S-Adenosyl-L-methionine + NADPH + Phthiodolone -> S-Adenosyl-L-homocysteine + NADP+ + Phthiocerol A  (cytosol)

Subsystem: Membrane Metabolism